Pathway: Lipoic acid metabolism - 'Nostoc azollae' 0708
KEGG pathway naz00785
Organism: 'Nostoc azollae' 0708 (Prokaryotes > Bacteria > Cyanobacteriota > Trichormus)
The steps and any description are KEGG's general ones. This genome's genes are matched to them by orthology.
Only part of this genome's gene assignments is listed here.
Class: Metabolism > Metabolism of cofactors and vitamins

Pyruvate oxidation, pyruvate => acetyl-CoA (module M00307, complete in this genome):
1) Pyruvate + Thiamin diphosphate => 2-(alpha-Hydroxyethyl)thiamine diphosphate. Pyruvate + Thiamin diphosphate <=> 2-(alpha-Hydroxyethyl)thiamine diphosphate + CO2 (R00014, EC 1.2.4.1). Catalysed by pyruvate dehydrogenase E1 component subunit alpha: Aazo_2058; pyruvate dehydrogenase E1 component subunit beta: Aazo_4540.
2) 2-(alpha-Hydroxyethyl)thiamine diphosphate + Enzyme N6-(lipoyl)lysine <=> [Dihydrolipoyllysine-residue acetyltransferase] S-acetyldihydrolipoyllysine + Thiamin diphosphate (R03270, EC 1.2.4.1). Catalysed by pyruvate dehydrogenase E1 component subunit alpha: Aazo_2058; pyruvate dehydrogenase E1 component subunit beta: Aazo_4540.
3) [Dihydrolipoyllysine-residue acetyltransferase] S-acetyldihydrolipoyllysine => Acetyl-CoA + Enzyme N6-(dihydrolipoyl)lysine. Acetyl-CoA + Enzyme N6-(dihydrolipoyl)lysine <=> CoA + [Dihydrolipoyllysine-residue acetyltransferase] S-acetyldihydrolipoyllysine (R02569, EC 2.3.1.12). Catalysed by pyruvate dehydrogenase E2 component (dihydrolipoyllysine-residue acetyltransferase): Aazo_1439.
Alternative to steps 1-3: Pyruvate => Acetyl-CoA. Pyruvate + CoA + NAD+ <=> Acetyl-CoA + CO2 + NADH + H+ (R00209, EC 1.2.1.104). Catalysed by pyruvate dehydrogenase E1 component subunit alpha: Aazo_2058; pyruvate dehydrogenase E1 component subunit beta: Aazo_4540; dihydrolipoyl dehydrogenase: Aazo_0099; pyruvate dehydrogenase E2 component (dihydrolipoyllysine-residue acetyltransferase): Aazo_1439.
4) Enzyme N6-(dihydrolipoyl)lysine <=> Enzyme N6-(lipoyl)lysine. Enzyme N6-(dihydrolipoyl)lysine + NAD+ <=> Enzyme N6-(lipoyl)lysine + NADH + H+ (R07618, EC 1.8.1.4). Catalysed by dihydrolipoyl dehydrogenase: Aazo_0099.

Lipoic acid biosynthesis, plants and bacteria, octanoyl-ACP => dihydrolipoyl-E2/H (module M00881, complete in this genome):
1) Octanoyl-[acp] => [Lipoyl-carrier protein E2]-N6-octanoyl-L-lysine. Octanoyl-[acp] + Lipoyl-carrier protein E2 <=> [Lipoyl-carrier protein E2]-N6-octanoyl-L-lysine + Acyl-carrier protein (R12427, EC 2.3.1.181). Catalysed by lipoyl(octanoyl) transferase: Aazo_3031.
2) [Lipoyl-carrier protein E2]-N6-octanoyl-L-lysine => Enzyme N6-(dihydrolipoyl)lysine. [Lipoyl-carrier protein E2]-N6-octanoyl-L-lysine + [Fe-S] cluster scaffold protein carrying a [4Fe-4S]2+ cluster + 2 S-Adenosyl-L-methionine + 2 Reduced [2Fe-2S] ferredoxin + 8 H+ <=> Enzyme N6-(dihydrolipoyl)lysine + [Fe-S] cluster scaffold protein + 2 Hydrogen sulfide + 4 Fe2+ + 2 L-Methionine + 2 5'-Deoxyadenosine + 2 Oxidized [2Fe-2S] ferredoxin (R12423, EC 2.8.1.8). Catalysed by lipoyl synthase: Aazo_2199.
3) From the substrate of step 1: Octanoyl-[acp] => [Glycine cleavage system H]-N6-octanoyl-L-lysine. Octanoyl-[acp] + Glycine cleavage system H <=> [Glycine cleavage system H]-N6-octanoyl-L-lysine + Acyl-carrier protein (R12428, EC 2.3.1.181). Catalysed by lipoyl(octanoyl) transferase: Aazo_3031.
4) [Glycine cleavage system H]-N6-octanoyl-L-lysine => Dihydrolipoylprotein. [Glycine cleavage system H]-N6-octanoyl-L-lysine + [Fe-S] cluster scaffold protein carrying a [4Fe-4S]2+ cluster + 2 S-Adenosyl-L-methionine + 2 Reduced [2Fe-2S] ferredoxin + 8 H+ <=> Dihydrolipoylprotein + [Fe-S] cluster scaffold protein + 2 Hydrogen sulfide + 4 Fe2+ + 2 L-Methionine + 2 5'-Deoxyadenosine + 2 Oxidized [2Fe-2S] ferredoxin (R12424, EC 2.8.1.8). Catalysed by lipoyl synthase: Aazo_2199.

Glycine cleavage system (module M00621, complete in this genome):
1) Glycine + Lipoylprotein <=> [Protein]-S8-aminomethyldihydrolipoyllysine + CO2 (R03425, EC 1.4.4.2). Catalysed by glycine cleavage system P protein (glycine dehydrogenase): Aazo_4865.
2) [Protein]-S8-aminomethyldihydrolipoyllysine + Tetrahydrofolate <=> Dihydrolipoylprotein + 5,10-Methylenetetrahydrofolate + Ammonia (R04125, EC 2.1.2.10). Catalysed by glycine cleavage system T protein (aminomethyltransferase): Aazo_4863.
3) Dihydrolipoylprotein <=> Lipoylprotein. Dihydrolipoylprotein + NAD+ <=> Lipoylprotein + NADH + H+ (R03815, EC 1.8.1.4). Catalysed by dihydrolipoyl dehydrogenase: Aazo_0099.
4) From the substrate of step 2: Glycine + Tetrahydrofolate => Ammonia + 5,10-Methylenetetrahydrofolate. Glycine + Tetrahydrofolate + NAD+ <=> 5,10-Methylenetetrahydrofolate + Ammonia + CO2 + NADH + H+ (R01221, EC 1.4.1.27). Catalysed by glycine cleavage system P protein (glycine dehydrogenase): Aazo_4865; dihydrolipoyl dehydrogenase: Aazo_0099; glycine cleavage system T protein (aminomethyltransferase): Aazo_4863; glycine cleavage system H protein: Aazo_4864.

Further reactions:
(R)-Lipoate => Lipoyl-AMP. ATP + (R)-Lipoate <=> Diphosphate + Lipoyl-AMP (R07770, EC 6.3.1.20). Catalysed by lipoate---protein ligase: Aazo_3177.
Octanoic acid => [Lipoyl-carrier protein E2]-N6-octanoyl-L-lysine. ATP + Octanoic acid + Lipoyl-carrier protein E2 <=> [Lipoyl-carrier protein E2]-N6-octanoyl-L-lysine + AMP + Diphosphate (R12429, EC 6.3.1.20). Catalysed by lipoate---protein ligase: Aazo_3177.
(R)-Lipoate => Lipoylprotein. ATP + (R)-Lipoate + Glycine cleavage system H <=> Lipoylprotein + AMP + Diphosphate (R12433, EC 6.3.1.20). Catalysed by lipoate---protein ligase: Aazo_3177.
Dihydrolipoate => Dihydrolipoyl-AMP. ATP + Dihydrolipoate <=> Dihydrolipoyl-AMP + Diphosphate (R12434). Catalysed by lipoate---protein ligase: Aazo_3177.
(R)-Lipoate => Enzyme N6-(lipoyl)lysine. ATP + (R)-Lipoate + Lipoyl-carrier protein E2 <=> Enzyme N6-(lipoyl)lysine + AMP + Diphosphate (R12449, EC 6.3.1.20). Catalysed by lipoate---protein ligase: Aazo_3177.

Modules complete in this genome:
Glycine cleavage system (M00621)
Pyruvate oxidation, pyruvate => acetyl-CoA (M00307)
Lipoic acid biosynthesis, plants and bacteria, octanoyl-ACP => dihydrolipoyl-E2/H (M00881)
